# Phytohormone action > abscisic acid > perception and signalling > receptor activities > recruitment factor (CAR)

Organism: Setaria viridis
Source: MapMan bin assignment (PLAZA 5.0)

Genes assigned to this bin (3):
- LOC117842597 (protein C2-DOMAIN ABA-RELATED 5)
- LOC117845038 (protein C2-DOMAIN ABA-RELATED 4)
- LOC117866502 (GTPase activating protein 1)

Identifier: 11.1.2.1.2
Parent bin: Phytohormone action > abscisic acid > perception and signalling > receptor activities
